Myo-inositol biosynthesis in Uncinocarpus reesii 1704

Class: Polyol metabolism. Proteins placed by automatic annotation (unreviewed entries).

Sub-pathway: myo-inositol from D-glucose 6-phosphate
Step 1 of 2: inositol-3-phosphate synthase (EC 5.5.1.4). Genes: UREG_00290 (C4JD95)
  D-glucose 6-phosphate = 1D-myo-inositol 3-phosphate [RHEA:10716]
Step 2 of 2: inositol-phosphate phosphatase (EC 3.1.3.25). Genes: UREG_02561 (C4JGP9)
  a myo-inositol phosphate + H2O = myo-inositol + phosphate [RHEA:24056]
